Propanoate metabolism in Photobacterium phosphoreum
Subsystem of Photobacterium_phosphoreum_S20_bc16__testmultiplegenomes.RAST.fbamodel (TheMEMOLab/SalmonMicrobialGenomeAtlas_SMGA), a genome-scale metabolic model of Photobacterium phosphoreum. It holds 7 reactions and 13 genes.
The model file names no subsystems; reactions are grouped by the subsystem or pathway that their identifiers have in BiGG, VMH, KEGG or MetaCyc, so a group may be only a fragment of its pathway.

reaction | equation | compartment | EC | gene rule | PMID
rxn04794_c0: propanoyl CoA formate C propanoyltransferase | CoA + 2-Oxobutyrate <-> Formate + Propionyl-CoA | cytosol_0 | 2.3.1.-, 2.3.1.54 | Photobacterium_phosphoreum_S20_bc16__testmultiplegenomes.RAST.CDS.2504 | -
rxn00670_c0: propanoyl CoA phosphate propanoyltransferase | Phosphate + Propionyl-CoA <-> CoA + Propionyl phosphate | cytosol_0 | 2.3.1.-, 2.3.1.222, 2.3.1.8 | Photobacterium_phosphoreum_S20_bc16__testmultiplegenomes.RAST.CDS.2485 | -
rxn00748_c0: glycerone phosphate phosphate lyase methylglyoxal forming | Glycerone-phosphate -> Phosphate + 2-Oxopropanal | cytosol_0 | 4.2.3.3 | Photobacterium_phosphoreum_S20_bc16__testmultiplegenomes.RAST.CDS.2823 | -
rxn01832_c0: aldose reductase (methylglyoxal) | NADPH + H+ + 2-Oxopropanal <-> NADP + Acetol | cytosol_0 | 1.1.1.- | Photobacterium_phosphoreum_S20_bc16__testmultiplegenomes.RAST.CDS.4127 | -
rxn00675_c0: Propionyladenylate CoA propionyltransferase | CoA + Propionyladenylate -> AMP + H+ + Propionyl-CoA | cytosol_0 | 6.2.1.1, 6.2.1.17 | Photobacterium_phosphoreum_S20_bc16__testmultiplegenomes.RAST.CDS.1585 or Photobacterium_phosphoreum_S20_bc16__testmultiplegenomes.RAST.CDS.1586 | -
rxn03061_c0: (2S,3R)-3-Hydroxybutane-1,2,3-tricarboxylate hydro-lyase | Methylisocitrate <-> H2O + cis-2-Methylaconitate | cytosol_0 | 4.2.1.99 | Photobacterium_phosphoreum_S20_bc16__testmultiplegenomes.RAST.CDS.2176 | -
rxn01710_c0: Propane-1,3-diol:NAD+ 1-oxidoreductase | NADH + H+ + Propanal <-> NAD + Optal | cytosol_0 | 1.1.1.1, 1.1.1.202 | Photobacterium_phosphoreum_S20_bc16__testmultiplegenomes.RAST.CDS.3886 or Photobacterium_phosphoreum_S20_bc16__testmultiplegenomes.RAST.CDS.3885 or Photobacterium_phosphoreum_S20_bc16__testmultiplegenomes.RAST.CDS.791 or Photobacterium_phosphoreum_S20_bc16__testmultiplegenomes.RAST.CDS.832 or Photobacterium_phosphoreum_S20_bc16__testmultiplegenomes.RAST.CDS.2235 or Photobacterium_phosphoreum_S20_bc16__testmultiplegenomes.RAST.CDS.2224 | -